Threonine and Lysine Metabolism in Chlorobaculum parvum NCIB 8327
Subsystem of EMBL GEMs Chlorobaculum parvum NCIB 8327, a genome-scale metabolic model of Chlorobaculum parvum NCIB 8327. It holds 12 reactions and 12 genes.
The model file names no subsystems; reactions are grouped by the subsystem or pathway that their identifiers have in BiGG, VMH, KEGG or MetaCyc, so a group may be only a fragment of its pathway.

- L-Aspartate + ATP <-> 4-Phospho-L-aspartate + ADP in the cytosol. Aspartate kinase (EC 2.7.2.4), encoded by WP_012503132.1 or WP_041466196.1.
- L-Aspartate 4-semialdehyde + Nicotinamide adenine dinucleotide phosphate + Phosphate <-> 4-Phospho-L-aspartate + H+ + Nicotinamide adenine dinucleotide phosphate - reduced in the cytosol. Aspartate-semialdehyde dehydrogenase (EC 1.2.1.11), encoded by WP_012501543.1.
- L-Allo-threonine + Nicotinamide adenine dinucleotide phosphate <-> L-2-Amino-3-oxobutanoate + H+ + Nicotinamide adenine dinucleotide phosphate - reduced in the cytosol. L-allo-threonine dehydrogenase (EC 1.1.1.381), encoded by WP_012501570.1 or WP_012502328.1.
- L-Homoserine + Nicotinamide adenine dinucleotide phosphate <-> L-Aspartate 4-semialdehyde + H+ + Nicotinamide adenine dinucleotide phosphate - reduced in the cytosol. Homoserine dehydrogenase (NADPH) (EC 1.1.1.3), encoded by WP_012503132.1.
- L-Aspartate 4-semialdehyde + Pyruvate -> 2,3-Dihydrodipicolinate + H+ + 2 H2O in the cytosol. Dihydrodipicolinate synthase, encoded by WP_012501819.1.
- 2,3-Dihydrodipicolinate + H+ + Nicotinamide adenine dinucleotide phosphate - reduced -> Nicotinamide adenine dinucleotide phosphate + 2,3,4,5-Tetrahydrodipicolinate in the cytosol. Dihydrodipicolinate reductase (NADPH) (EC 1.3.1.26), encoded by WP_012501610.1.
- H2O + Succinyl-CoA + 2,3,4,5-Tetrahydrodipicolinate -> Coenzyme A + N-Succinyl-2-L-amino-6-oxoheptanedioate in the cytosol. Tetrahydrodipicolinate succinylase (EC 2.3.1.117), encoded by WP_012501282.1.
- 2-Oxoglutarate + N-Succinyl-LL-2,6-diaminoheptanedioate <-> L-Glutamate + N-Succinyl-2-L-amino-6-oxoheptanedioate in the cytosol. Succinyldiaminopimelate transaminase (EC 2.6.1.17), encoded by WP_012502031.1.
- H2O + N-Succinyl-LL-2,6-diaminoheptanedioate -> LL-2,6-Diaminoheptanedioate + Succinate in the cytosol. Succinyl-diaminopimelate desuccinylase (EC 3.5.1.18), no gene assigned.
- LL-2,6-Diaminoheptanedioate <-> Meso-2,6-Diaminoheptanedioate in the cytosol. Diaminopimelate epimerase (EC 5.1.1.7), encoded by WP_012503123.1.
- Meso-2,6-Diaminoheptanedioate + H+ -> CO2 + L-Lysine in the cytosol. Diaminopimelate decarboxylase (EC 4.1.1.20), encoded by WP_012502036.1.
- H2O + O-Phospho-L-homoserine -> Phosphate + L-Threonine in the cytosol. Threonine synthase (EC 4.2.3.1), encoded by WP_012503136.1.

Genes: WP_012501543.1, WP_012503132.1, WP_041466196.1, WP_012501570.1, WP_012502328.1, WP_012502036.1, WP_012503123.1, WP_012501610.1, WP_012501819.1, WP_012502031.1, WP_012501282.1, WP_012503136.1